Clusters of the STRING functional association network
Organism: Dinothrombium tinctorium

SAGA complex: B4U79_06649 (SAGA-associated factor 29-like protein); B4U79_14911 (Transcription initiation factor TFII-D component-like protein); B4U79_09126 (Ubiquitin carboxyl-terminal hydrolase); B4U79_07042 (Transformation/transcription domain-associated protein-like protein); B4U79_09975 (Histone acetyltransferase KAT2B-like protein); B4U79_05534 (SAGA-associated factor 11 homolog); B4U79_12476 (Transcription initiation protein SPT3-like protein); B4U79_12267 (Transcriptional adapter 3-like protein); B4U79_02295 (Nuclear receptor corepressor 1-like protein); B4U79_09029 (Transcriptional adapter 2B-like isoform X1)
SAGA-type complex: B4U79_14911 (Transcription initiation factor TFII-D component-like protein); B4U79_07042 (Transformation/transcription domain-associated protein-like protein); B4U79_09975 (Histone acetyltransferase KAT2B-like protein); B4U79_12267 (Transcriptional adapter 3-like protein); B4U79_09029 (Transcriptional adapter 2B-like isoform X1)
Microtubule organizing center attachment site, and Positive regulation of substrate adhesion-dependent cell spreading: B4U79_10910 (Nesprin-1-like isoform X7); B4U79_05881 (FH1/FH2 domain-containing protein 3-like isoform X3); B4U79_05071 (Nesprin-1-like protein); B4U79_00191 (SUN domain-containing protein 1-like protein); B4U79_05882 (Formin_GBD_N domain-containing protein)
Transcription export complex 2, and SAC3/GANP family: B4U79_06601 (Uncharacterized protein); B4U79_03002 (Germinal-center associated nuclear protein-like protein); B4U79_09750 (PCI domain-containing protein 2-like protein); B4U79_14198 (Leukocyte receptor cluster member 8-like isoform X2); B4U79_14346 (Transcription and mRNA export factor ENY2)
Mixed, incl. Divergent subfamily of APPLE domains, and Zinc finger C2H2 superfamily: B4U79_08501 (Uncharacterized protein); B4U79_05666 (Uncharacterized protein); B4U79_01780 (Uncharacterized protein); B4U79_18313 (Trace amine-associated receptor 2-like protein); B4U79_13044 (Uncharacterized protein)
PIH1, N-terminal, and Prefoldin subunit: B4U79_04830 (PIH1 domain-containing protein 1-like protein); B4U79_18589 (Protein uxt-like protein); B4U79_04041 (P53 and DNA damage-regulated protein 1-like protein); B4U79_17804 (Heat shock protein 70 (HSP70)-interacting-like protein); B4U79_09364 (PIH1 domain-containing protein 1-like protein)
Processing of Intronless Pre-mRNAs, and COMPASS component Swd2/WDR82: B4U79_13484 (Pre-mRNA cleavage complex 2 protein Pcf11-like isoform X1); B4U79_16813 (Bromodomain and WD repeat-containing protein 3-like protein); B4U79_09463 (Protein suppressor of forked-like protein); B4U79_18863 (Poly(A) polymerase type 3-like isoform X1); B4U79_14674 (WD repeat-containing protein 82-like protein); B4U79_07532 (RNA polymerase II subunit A C-terminal domain phosphatase SSU72-like p); B4U79_09623 (Nuclear receptor subfamily 2 group C member 2-like protein); B4U79_07513 (Putative ATP-dependent RNA helicase YTHDC2-like protein); B4U79_04790 (Poly(A) polymerase alpha-like protein); B4U79_01489 (E3 ubiquitin-protein ligase RBBP6-like protein); B4U79_04680 (Pre-mRNA 3); B4U79_05059 (Pre-mRNA 3); B4U79_09064 (Uncharacterized protein); B4U79_00756 (Cleavage and polyadenylation specificity factor subunit 1-like protein); B4U79_16029 (Cleavage and polyadenylation specificity factor subunit 5-like protein); B4U79_13251 (WD repeat and FYVE domain-containing protein 2-like protein); B4U79_02400 (2:3-bisphosphoglycerate-independent phosphoglycerate mutase-like prote); B4U79_11588 (WD-repeat protein-like protein); B4U79_00690 (Csa-G protein beta 2-like protein); B4U79_05709 (Protein CLP1 homolog); B4U79_03373 (Cleavage and polyadenylation specificity factor subunit 3-like protein); B4U79_18047 (Uncharacterized protein); B4U79_14292 (WD repeat and FYVE domain-containing protein 3-like protein); B4U79_08325 (C2H2-type domain-containing protein); B4U79_03478 (Symplekin-like protein); B4U79_08387 (Cleavage and polyadenylation specificity factor subunit 4-like protein); B4U79_03775 (Uncharacterized protein); B4U79_09368 (Uncharacterized protein); B4U79_12698 (WD repeat-containing protein 82-like protein); B4U79_09895 (Poly(A) polymerase gamma-like protein); B4U79_13905 (Poly(A) polymerase alpha-like protein); B4U79_08352 (Poly(A) polymerase gamma-like protein); B4U79_12387 (Uncharacterized protein); B4U79_04214 (Cleavage stimulation factor subunit 2-like isoform X2); B4U79_16073 (Poly(A) polymerase-like protein 2); B4U79_02678 (Zinc finger CCCH domain-containing protein 3-like protein); B4U79_02611 (Serine/threonine-protein phosphatase); B4U79_13395 (Uncharacterized protein); B4U79_03528 (Cleavage stimulation factor subunit 1-like protein); B4U79_09901 (Single-stranded DNA-binding protein 3-like protein); B4U79_08064 (Cleavage and polyadenylation specificity factor subunit 6-like protein); B4U79_12002 (Cleavage and polyadenylation specificity factor subunit 2)
Processing of Intronless Pre-mRNAs, and COMPASS component Swd2/WDR82: B4U79_13484 (Pre-mRNA cleavage complex 2 protein Pcf11-like isoform X1); B4U79_09463 (Protein suppressor of forked-like protein); B4U79_18863 (Poly(A) polymerase type 3-like isoform X1); B4U79_14674 (WD repeat-containing protein 82-like protein); B4U79_07532 (RNA polymerase II subunit A C-terminal domain phosphatase SSU72-like p); B4U79_07513 (Putative ATP-dependent RNA helicase YTHDC2-like protein); B4U79_04790 (Poly(A) polymerase alpha-like protein); B4U79_01489 (E3 ubiquitin-protein ligase RBBP6-like protein); B4U79_04680 (Pre-mRNA 3); B4U79_05059 (Pre-mRNA 3); B4U79_09064 (Uncharacterized protein); B4U79_00756 (Cleavage and polyadenylation specificity factor subunit 1-like protein); B4U79_16029 (Cleavage and polyadenylation specificity factor subunit 5-like protein); B4U79_02400 (2:3-bisphosphoglycerate-independent phosphoglycerate mutase-like prote); B4U79_11588 (WD-repeat protein-like protein); B4U79_00690 (Csa-G protein beta 2-like protein); B4U79_05709 (Protein CLP1 homolog); B4U79_03373 (Cleavage and polyadenylation specificity factor subunit 3-like protein); B4U79_18047 (Uncharacterized protein); B4U79_03478 (Symplekin-like protein); B4U79_08387 (Cleavage and polyadenylation specificity factor subunit 4-like protein); B4U79_03775 (Uncharacterized protein); B4U79_09368 (Uncharacterized protein); B4U79_12698 (WD repeat-containing protein 82-like protein); B4U79_09895 (Poly(A) polymerase gamma-like protein); B4U79_13905 (Poly(A) polymerase alpha-like protein); B4U79_08352 (Poly(A) polymerase gamma-like protein); B4U79_12387 (Uncharacterized protein); B4U79_04214 (Cleavage stimulation factor subunit 2-like isoform X2); B4U79_16073 (Poly(A) polymerase-like protein 2); B4U79_02678 (Zinc finger CCCH domain-containing protein 3-like protein); B4U79_02611 (Serine/threonine-protein phosphatase); B4U79_13395 (Uncharacterized protein); B4U79_03528 (Cleavage stimulation factor subunit 1-like protein); B4U79_09901 (Single-stranded DNA-binding protein 3-like protein); B4U79_08064 (Cleavage and polyadenylation specificity factor subunit 6-like protein); B4U79_12002 (Cleavage and polyadenylation specificity factor subunit 2)
mRNA cleavage factor complex, and COMPASS component Swd2/WDR82: B4U79_13484 (Pre-mRNA cleavage complex 2 protein Pcf11-like isoform X1); B4U79_09463 (Protein suppressor of forked-like protein); B4U79_18863 (Poly(A) polymerase type 3-like isoform X1); B4U79_14674 (WD repeat-containing protein 82-like protein); B4U79_07532 (RNA polymerase II subunit A C-terminal domain phosphatase SSU72-like p); B4U79_07513 (Putative ATP-dependent RNA helicase YTHDC2-like protein); B4U79_04790 (Poly(A) polymerase alpha-like protein); B4U79_01489 (E3 ubiquitin-protein ligase RBBP6-like protein); B4U79_04680 (Pre-mRNA 3); B4U79_05059 (Pre-mRNA 3); B4U79_09064 (Uncharacterized protein); B4U79_00756 (Cleavage and polyadenylation specificity factor subunit 1-like protein); B4U79_16029 (Cleavage and polyadenylation specificity factor subunit 5-like protein); B4U79_02400 (2:3-bisphosphoglycerate-independent phosphoglycerate mutase-like prote); B4U79_11588 (WD-repeat protein-like protein); B4U79_00690 (Csa-G protein beta 2-like protein); B4U79_05709 (Protein CLP1 homolog); B4U79_03373 (Cleavage and polyadenylation specificity factor subunit 3-like protein); B4U79_03478 (Symplekin-like protein); B4U79_08387 (Cleavage and polyadenylation specificity factor subunit 4-like protein); B4U79_03775 (Uncharacterized protein); B4U79_09368 (Uncharacterized protein); B4U79_12698 (WD repeat-containing protein 82-like protein); B4U79_09895 (Poly(A) polymerase gamma-like protein); B4U79_12387 (Uncharacterized protein); B4U79_04214 (Cleavage stimulation factor subunit 2-like isoform X2); B4U79_02611 (Serine/threonine-protein phosphatase); B4U79_13395 (Uncharacterized protein); B4U79_03528 (Cleavage stimulation factor subunit 1-like protein); B4U79_09901 (Single-stranded DNA-binding protein 3-like protein); B4U79_08064 (Cleavage and polyadenylation specificity factor subunit 6-like protein); B4U79_12002 (Cleavage and polyadenylation specificity factor subunit 2)
mRNA cleavage and polyadenylation specificity factor complex, and COMPASS component Swd2/WDR82: B4U79_14674 (WD repeat-containing protein 82-like protein); B4U79_07532 (RNA polymerase II subunit A C-terminal domain phosphatase SSU72-like p); B4U79_04790 (Poly(A) polymerase alpha-like protein); B4U79_01489 (E3 ubiquitin-protein ligase RBBP6-like protein); B4U79_04680 (Pre-mRNA 3); B4U79_00756 (Cleavage and polyadenylation specificity factor subunit 1-like protein); B4U79_11588 (WD-repeat protein-like protein); B4U79_00690 (Csa-G protein beta 2-like protein); B4U79_03373 (Cleavage and polyadenylation specificity factor subunit 3-like protein); B4U79_03478 (Symplekin-like protein); B4U79_08387 (Cleavage and polyadenylation specificity factor subunit 4-like protein); B4U79_09368 (Uncharacterized protein); B4U79_12698 (WD repeat-containing protein 82-like protein); B4U79_09895 (Poly(A) polymerase gamma-like protein); B4U79_02611 (Serine/threonine-protein phosphatase); B4U79_12002 (Cleavage and polyadenylation specificity factor subunit 2)
mRNA cleavage and polyadenylation specificity factor complex, and COMPASS component Swd2/WDR82: B4U79_14674 (WD repeat-containing protein 82-like protein); B4U79_07532 (RNA polymerase II subunit A C-terminal domain phosphatase SSU72-like p); B4U79_01489 (E3 ubiquitin-protein ligase RBBP6-like protein); B4U79_04680 (Pre-mRNA 3); B4U79_00756 (Cleavage and polyadenylation specificity factor subunit 1-like protein); B4U79_11588 (WD-repeat protein-like protein); B4U79_00690 (Csa-G protein beta 2-like protein); B4U79_03373 (Cleavage and polyadenylation specificity factor subunit 3-like protein); B4U79_03478 (Symplekin-like protein); B4U79_08387 (Cleavage and polyadenylation specificity factor subunit 4-like protein); B4U79_12002 (Cleavage and polyadenylation specificity factor subunit 2)
mRNA cleavage and polyadenylation specificity factor complex: B4U79_00756 (Cleavage and polyadenylation specificity factor subunit 1-like protein); B4U79_00690 (Csa-G protein beta 2-like protein); B4U79_03373 (Cleavage and polyadenylation specificity factor subunit 3-like protein); B4U79_03478 (Symplekin-like protein); B4U79_08387 (Cleavage and polyadenylation specificity factor subunit 4-like protein); B4U79_12002 (Cleavage and polyadenylation specificity factor subunit 2)
mRNA cleavage factor complex: B4U79_13484 (Pre-mRNA cleavage complex 2 protein Pcf11-like isoform X1); B4U79_09463 (Protein suppressor of forked-like protein); B4U79_07513 (Putative ATP-dependent RNA helicase YTHDC2-like protein); B4U79_05059 (Pre-mRNA 3); B4U79_16029 (Cleavage and polyadenylation specificity factor subunit 5-like protein); B4U79_02400 (2:3-bisphosphoglycerate-independent phosphoglycerate mutase-like prote); B4U79_05709 (Protein CLP1 homolog); B4U79_04214 (Cleavage stimulation factor subunit 2-like isoform X2); B4U79_03528 (Cleavage stimulation factor subunit 1-like protein); B4U79_08064 (Cleavage and polyadenylation specificity factor subunit 6-like protein)
mRNA cleavage stimulating factor complex, and Polyribonucleotide 5-hydroxyl-kinase Clp1/Grc3: B4U79_13484 (Pre-mRNA cleavage complex 2 protein Pcf11-like isoform X1); B4U79_09463 (Protein suppressor of forked-like protein); B4U79_05709 (Protein CLP1 homolog); B4U79_04214 (Cleavage stimulation factor subunit 2-like isoform X2); B4U79_03528 (Cleavage stimulation factor subunit 1-like protein)
Mixed, incl. Interleukin-9 signaling, and CSK-like, SH2 domain: B4U79_06220 (Tyrosine-protein phosphatase non-receptor type 2-like protein); B4U79_00596 (Tyrosine-protein kinase); B4U79_10595 (Tyrosine phosphatase-like protein); B4U79_10540 (Signal transducer and activator of transcription); B4U79_10615 (Tyrosine-protein kinase); B4U79_14019 (Non-specific protein-tyrosine kinase)
Phosphatase regulator activity, and Protein phosphatase 2A homologues, catalytic domain.: B4U79_05886 (Serine/threonine-protein phosphatase 4 regulatory subunit 3A-like prot); B4U79_15552 (Intradiol dioxygenase-like protein); B4U79_00879 (Uncharacterized protein); B4U79_00747 (Serine/threonine protein phosphatase 2A regulatory subunit); B4U79_07256 (Glycogen-binding subunit 76A-like protein); B4U79_01358 (Metallophos domain-containing protein); B4U79_11866 (Uncharacterized protein); B4U79_11383 (Kinase domain protein-like protein); B4U79_07315 (Serine/threonine-protein phosphatase 2A regulatory subunit B); B4U79_03225 (FGFR1 oncogene partner 2-like protein); B4U79_05584 (Leucine carboxyl methyltransferase 1); B4U79_05911 (Serine/threonine-protein phosphatase); B4U79_10278 (Protein phosphatase 1 regulatory subunit 16A-like protein); B4U79_07248 (Calcineurin-like protein phosphoesterase); B4U79_02976 (Protein phosphatase 1 regulatory subunit 12A-like isoform X4); B4U79_09911 (Serine/threonine-protein phosphatase); B4U79_14054 (Protein phosphatase inhibitor 2-like protein); B4U79_05350 (Uncharacterized protein); B4U79_14521 (Protein phosphatase PP2A-like protein); B4U79_15166 (MOB-like protein phocein); B4U79_03219 (Serine/threonine-protein phosphatase 2A 56 kDa regulatory subunit gamm); B4U79_05028 (Intradiol dioxygenase-like protein); B4U79_07120 (Serine/threonine-protein phosphatase); B4U79_00536 (Programmed cell death protein 10-like protein); B4U79_06839 (Immunoglobulin-binding protein 1-like protein); B4U79_01691 (Sarcolemmal membrane-associated protein-like protein); B4U79_13324 (Uncharacterized protein); B4U79_16048 (Serine/threonine-protein phosphatase); B4U79_00778 (Calcineurin-like protein phosphoesterase); B4U79_00884 (Uncharacterized protein); B4U79_14204 (Serine/threonine-protein phosphatase); B4U79_02966 (Serine/threonine-protein phosphatase); B4U79_04736 (Protein phosphatase 1 regulatory subunit 7-like protein); B4U79_13352 (Immunoglobulin-binding protein 1-like protein); B4U79_00126 (Serine/threonine-protein phosphatase 2A 65 kDa regulatory subunit A al); B4U79_02243 (Serine/threonine-protein phosphatase); B4U79_00242 (TIP41-like protein isoform X1); B4U79_12997 (Serine/threonine-protein phosphatase); B4U79_09655 (Serine/threonine-protein phosphatase 2A 55 kDa regulatory subunit B); B4U79_00161 (Serine/threonine-protein phosphatase 2A activator); B4U79_11048 (Protein phosphatase methylesterase 1); B4U79_06994 (LisH domain and HEAT repeat-containing protein KIAA1468-like isoform X); B4U79_09132 (Serine/threonine protein phosphatase 4 regulatory subunit-like protein); B4U79_15770 (Serine/threonine-protein phosphatase 4 regulatory subunit 1-like prote)
Mixed, incl. Magnesium-dependent protein serine/threonine phosphatase complex, and FAR/SIN/STRIPAK complex: B4U79_05886 (Serine/threonine-protein phosphatase 4 regulatory subunit 3A-like prot); B4U79_15552 (Intradiol dioxygenase-like protein); B4U79_00879 (Uncharacterized protein); B4U79_00747 (Serine/threonine protein phosphatase 2A regulatory subunit); B4U79_01358 (Metallophos domain-containing protein); B4U79_07315 (Serine/threonine-protein phosphatase 2A regulatory subunit B); B4U79_03225 (FGFR1 oncogene partner 2-like protein); B4U79_05584 (Leucine carboxyl methyltransferase 1); B4U79_05911 (Serine/threonine-protein phosphatase); B4U79_07248 (Calcineurin-like protein phosphoesterase); B4U79_09911 (Serine/threonine-protein phosphatase); B4U79_05350 (Uncharacterized protein); B4U79_14521 (Protein phosphatase PP2A-like protein); B4U79_15166 (MOB-like protein phocein); B4U79_03219 (Serine/threonine-protein phosphatase 2A 56 kDa regulatory subunit gamm); B4U79_05028 (Intradiol dioxygenase-like protein); B4U79_07120 (Serine/threonine-protein phosphatase); B4U79_00536 (Programmed cell death protein 10-like protein); B4U79_06839 (Immunoglobulin-binding protein 1-like protein); B4U79_01691 (Sarcolemmal membrane-associated protein-like protein); B4U79_13324 (Uncharacterized protein); B4U79_00778 (Calcineurin-like protein phosphoesterase); B4U79_02966 (Serine/threonine-protein phosphatase); B4U79_13352 (Immunoglobulin-binding protein 1-like protein); B4U79_00126 (Serine/threonine-protein phosphatase 2A 65 kDa regulatory subunit A al); B4U79_02243 (Serine/threonine-protein phosphatase); B4U79_00242 (TIP41-like protein isoform X1); B4U79_12997 (Serine/threonine-protein phosphatase); B4U79_09655 (Serine/threonine-protein phosphatase 2A 55 kDa regulatory subunit B); B4U79_00161 (Serine/threonine-protein phosphatase 2A activator); B4U79_11048 (Protein phosphatase methylesterase 1); B4U79_06994 (LisH domain and HEAT repeat-containing protein KIAA1468-like isoform X); B4U79_09132 (Serine/threonine protein phosphatase 4 regulatory subunit-like protein); B4U79_15770 (Serine/threonine-protein phosphatase 4 regulatory subunit 1-like prote)
Magnesium-dependent protein serine/threonine phosphatase complex, and Protein phosphatase 2A homologues, catalytic domain.: B4U79_05886 (Serine/threonine-protein phosphatase 4 regulatory subunit 3A-like prot); B4U79_15552 (Intradiol dioxygenase-like protein); B4U79_00747 (Serine/threonine protein phosphatase 2A regulatory subunit); B4U79_01358 (Metallophos domain-containing protein); B4U79_07315 (Serine/threonine-protein phosphatase 2A regulatory subunit B); B4U79_05584 (Leucine carboxyl methyltransferase 1); B4U79_05911 (Serine/threonine-protein phosphatase); B4U79_07248 (Calcineurin-like protein phosphoesterase); B4U79_09911 (Serine/threonine-protein phosphatase); B4U79_14521 (Protein phosphatase PP2A-like protein); B4U79_03219 (Serine/threonine-protein phosphatase 2A 56 kDa regulatory subunit gamm); B4U79_05028 (Intradiol dioxygenase-like protein); B4U79_07120 (Serine/threonine-protein phosphatase); B4U79_06839 (Immunoglobulin-binding protein 1-like protein); B4U79_13324 (Uncharacterized protein); B4U79_00778 (Calcineurin-like protein phosphoesterase); B4U79_02966 (Serine/threonine-protein phosphatase); B4U79_13352 (Immunoglobulin-binding protein 1-like protein); B4U79_00126 (Serine/threonine-protein phosphatase 2A 65 kDa regulatory subunit A al); B4U79_02243 (Serine/threonine-protein phosphatase); B4U79_00242 (TIP41-like protein isoform X1); B4U79_12997 (Serine/threonine-protein phosphatase); B4U79_09655 (Serine/threonine-protein phosphatase 2A 55 kDa regulatory subunit B); B4U79_00161 (Serine/threonine-protein phosphatase 2A activator); B4U79_11048 (Protein phosphatase methylesterase 1); B4U79_06994 (LisH domain and HEAT repeat-containing protein KIAA1468-like isoform X); B4U79_09132 (Serine/threonine protein phosphatase 4 regulatory subunit-like protein); B4U79_15770 (Serine/threonine-protein phosphatase 4 regulatory subunit 1-like prote)
Magnesium-dependent protein serine/threonine phosphatase complex, and Protein phosphatase 2A homologues, catalytic domain.: B4U79_05886 (Serine/threonine-protein phosphatase 4 regulatory subunit 3A-like prot); B4U79_00747 (Serine/threonine protein phosphatase 2A regulatory subunit); B4U79_01358 (Metallophos domain-containing protein); B4U79_07315 (Serine/threonine-protein phosphatase 2A regulatory subunit B); B4U79_05584 (Leucine carboxyl methyltransferase 1); B4U79_05911 (Serine/threonine-protein phosphatase); B4U79_07248 (Calcineurin-like protein phosphoesterase); B4U79_09911 (Serine/threonine-protein phosphatase); B4U79_14521 (Protein phosphatase PP2A-like protein); B4U79_03219 (Serine/threonine-protein phosphatase 2A 56 kDa regulatory subunit gamm); B4U79_07120 (Serine/threonine-protein phosphatase); B4U79_00778 (Calcineurin-like protein phosphoesterase); B4U79_02966 (Serine/threonine-protein phosphatase); B4U79_13352 (Immunoglobulin-binding protein 1-like protein); B4U79_00126 (Serine/threonine-protein phosphatase 2A 65 kDa regulatory subunit A al); B4U79_02243 (Serine/threonine-protein phosphatase); B4U79_12997 (Serine/threonine-protein phosphatase); B4U79_09655 (Serine/threonine-protein phosphatase 2A 55 kDa regulatory subunit B); B4U79_00161 (Serine/threonine-protein phosphatase 2A activator); B4U79_11048 (Protein phosphatase methylesterase 1); B4U79_06994 (LisH domain and HEAT repeat-containing protein KIAA1468-like isoform X); B4U79_09132 (Serine/threonine protein phosphatase 4 regulatory subunit-like protein); B4U79_15770 (Serine/threonine-protein phosphatase 4 regulatory subunit 1-like prote)
CTLA4 inhibitory signaling, and Cyclin A/B1/B2 associated events during G2/M transition: B4U79_00747 (Serine/threonine protein phosphatase 2A regulatory subunit); B4U79_01358 (Metallophos domain-containing protein); B4U79_07315 (Serine/threonine-protein phosphatase 2A regulatory subunit B); B4U79_05584 (Leucine carboxyl methyltransferase 1); B4U79_07248 (Calcineurin-like protein phosphoesterase); B4U79_09911 (Serine/threonine-protein phosphatase); B4U79_14521 (Protein phosphatase PP2A-like protein); B4U79_03219 (Serine/threonine-protein phosphatase 2A 56 kDa regulatory subunit gamm); B4U79_00778 (Calcineurin-like protein phosphoesterase); B4U79_00126 (Serine/threonine-protein phosphatase 2A 65 kDa regulatory subunit A al); B4U79_02243 (Serine/threonine-protein phosphatase); B4U79_09655 (Serine/threonine-protein phosphatase 2A 55 kDa regulatory subunit B); B4U79_11048 (Protein phosphatase methylesterase 1); B4U79_06994 (LisH domain and HEAT repeat-containing protein KIAA1468-like isoform X); B4U79_15770 (Serine/threonine-protein phosphatase 4 regulatory subunit 1-like prote)
Protein phosphatase type 2A complex, and Protein phosphatase 4 complex: B4U79_00747 (Serine/threonine protein phosphatase 2A regulatory subunit); B4U79_07315 (Serine/threonine-protein phosphatase 2A regulatory subunit B); B4U79_07248 (Calcineurin-like protein phosphoesterase); B4U79_09911 (Serine/threonine-protein phosphatase); B4U79_14521 (Protein phosphatase PP2A-like protein); B4U79_03219 (Serine/threonine-protein phosphatase 2A 56 kDa regulatory subunit gamm); B4U79_00126 (Serine/threonine-protein phosphatase 2A 65 kDa regulatory subunit A al); B4U79_02243 (Serine/threonine-protein phosphatase); B4U79_09655 (Serine/threonine-protein phosphatase 2A 55 kDa regulatory subunit B); B4U79_15770 (Serine/threonine-protein phosphatase 4 regulatory subunit 1-like prote)
Protein phosphatase type 2A complex: B4U79_07315 (Serine/threonine-protein phosphatase 2A regulatory subunit B); B4U79_09911 (Serine/threonine-protein phosphatase); B4U79_03219 (Serine/threonine-protein phosphatase 2A 56 kDa regulatory subunit gamm); B4U79_00126 (Serine/threonine-protein phosphatase 2A 65 kDa regulatory subunit A al); B4U79_09655 (Serine/threonine-protein phosphatase 2A 55 kDa regulatory subunit B)
Protein phosphatase 4 complex, and Serine/Threonine protein phosphatase PP2A-like: B4U79_05886 (Serine/threonine-protein phosphatase 4 regulatory subunit 3A-like prot); B4U79_07120 (Serine/threonine-protein phosphatase); B4U79_02966 (Serine/threonine-protein phosphatase); B4U79_00161 (Serine/threonine-protein phosphatase 2A activator); B4U79_09132 (Serine/threonine protein phosphatase 4 regulatory subunit-like protein)
FAR/SIN/STRIPAK complex: B4U79_00879 (Uncharacterized protein); B4U79_03225 (FGFR1 oncogene partner 2-like protein); B4U79_05350 (Uncharacterized protein); B4U79_15166 (MOB-like protein phocein); B4U79_00536 (Programmed cell death protein 10-like protein); B4U79_01691 (Sarcolemmal membrane-associated protein-like protein)
